Prephenate biosynthesis in Mycolicibacterium vaccae ATCC 25954

Class: Metabolic intermediate biosynthesis. Proteins placed by automatic annotation (unreviewed entries).

Sub-pathway: prephenate from chorismate
Step 1 of 1: chorismate mutase (EC 5.4.99.5). Genes: MVAC_09104 (K0UTN3)
  chorismate = prephenate [RHEA:13897]
